A KEGG organism pathway
Organism: Myotis myotis (greater mouse-eared bat) (Eukaryotes > Animals > Mammals > Chiroptera)
The steps and any description are KEGG's general ones. This genome's genes are matched to them by orthology.

## Interactions and regulation (reference wiring, genes placed by orthology)
  Key: -> activation, -| inhibition, => induced expression, =| repressed expression, --- binding, -+- dissociation, ..> indirect effect, -/- lost interaction, ... state change.
  STK11 -> PRKAA1/PRKAA2
  PRKAA1/PRKAA2 -> the complex of TSC2 + TSC1
  the complex of TSC2 + TSC1 -| RHEB/118651521 [RHEB]
  RHEB/118651521 [RHEB] -> the complex of RPTOR + MTOR + MLST8
  the complex of RPTOR + MTOR + MLST8 -| EIF4EBP1 (phosphorylation)
  EIF4EBP1 -| EIF4E2/EIF4E/EIF4E1B
  AMP -> PRKAA1/PRKAA2
  DDIT4 -> the complex of TSC2 + TSC1 (indirect effect)
  MTOR -> RPS6KB1 group (RPS6KB1, RPS6KB2, 118649569 [RPS6KB], 118649570 [RPS6KB]) (phosphorylation)
  RPS6KB1 group -> EIF4B; RPS6 group (RPS6, 118678902 [RP-S6e], 118675992 [RP-S6e], 118676503 [RP-S6e]) (phosphorylation)
  EGF group (EGF, TGFA, EREG, AREG, FGF1, FGF2, FGF7, FGF6, FGF20, FGF22, FGF18, FGF17, FGF9, FGF5, FGF16, FGF8, FGF3, FGF4, FGF10, FGF19, FGF21, FGF23, NGF, BDNF, NTF3, NTF4, IGF1, IGF2, PDGFA, PDGFB, PDGFC, PDGFD, CSF1, KITLG, FLT3LG, VEGFA, VEGFB, PGF, VEGFC, VEGFD, HGF, ANGPT1, ANGPT2, ANGPT4, EFNA2, EFNA4, EFNA3, EFNA1, EFNA5, GDNF, NRTN, ARTN, PSPN, 118659596 [INS], 118659608 [INS], 118659612 [INS]) -> EGFR group (EGFR, ERBB2, ERBB3, ERBB4, FGFR1, FGFR2, FGFR3, FGFR4, NGFR, NTRK1, NTRK2, INSR, IGF1R, PDGFRA, PDGFRB, CSF1R, KIT, FLT3, FLT1, FLT4, KDR, MET, TEK, EPHA2, RET, 118654202 [FLT1])
  EGFR group -> GRB2; IRS1
  GRB2 -> SOS1/SOS2
  SOS1/SOS2 -> HRAS/KRAS/NRAS
  HRAS/KRAS/NRAS -> RAF1; PIK3CD group (PIK3CD, PIK3CB, PIK3CA, PIK3R1, PIK3R2, 118675217 [PIK3R1_2_3])
  RAF1 -> MAP2K1/MAP2K2 (phosphorylation)
  MAP2K1/MAP2K2 -> MAPK1/MAPK3 (phosphorylation)
  PIK3CD group -> Phosphatidylinositol-3,4,5-trisphosphate
  Phosphatidylinositol-3,4,5-trisphosphate -> PDPK1; AKT3/AKT1/AKT2
  PDPK1 -> RPS6KB1 group; PRKCA; PKN1/PKN2/PKN3; SGK1/SGK2/118670911 [SGK3]; AKT3/AKT1/AKT2 (phosphorylation)
  AKT3/AKT1/AKT2 -> NOS3; CREB1 group (CREB1, ATF2, ATF4, CREB3L4, CREB3L2, CREB3L3, CREB3, CREB3L1, CREB5, ATF6B, 118666845 [ATF4]); IKBKG/CHUK/IKBKB; MDM2 (phosphorylation)
  AKT3/AKT1/AKT2 -| RAF1; GSK3B; CDKN1A; CDKN1B; FOXO3; BAD; CASP9; the complex of TSC2 + TSC1; NR4A1 (phosphorylation)
  AKT3/AKT1/AKT2 is linked to BRCA1 (relation type not given)
  GSK3B -| GYS2/GYS1; MYC; CCND1 (phosphorylation)
  CDKN1B -| the complex of CDK2/CDK4/CDK6 + CCND1 group (CCND1, CCND2, CCND3, CCNE1, CCNE2)
  CDKN1A -| the complex of CDK2/CDK4/CDK6 + CCND1 group
  BAD -| BCL2L1; BCL2
  FOXO3 => CDKN1B; RBL2; PCK2/PCK1; G6PC2/G6PC3/G6PC1; FASLG; BCL2L11
  NR4A1 -| RXRA; BCL2
  IKBKG/CHUK/IKBKB -> NFKB1/RELA (indirect effect)
  NFKB1/RELA => BCL2L1; MYB
  CREB1 group => BCL2; MCL1
  MDM2 -| TP53
  IRS1 -> PIK3CD group
  TLR2/TLR4 -> RAC1
  RAC1 -> PIK3CD group
  PPP2CB group (PPP2CB, PPP2CA, PPP2R1A, PPP2R1B, PPP2R2B, PPP2R2C, PPP2R2A, PPP2R2D, PPP2R3C, PPP2R3A, PPP2R3B, PPP2R5A, PPP2R5D, PPP2R5C, PPP2R5E, PPP2R5B) -| AKT3/AKT1/AKT2 (dephosphorylation)
  PRL group (PRL, OSM, IL2, IL6, IL4, IL7, IFNB1, EPO, CSF3, 118671432 [GH], 118667586 [IFNA]) -> the complex of GHR group (GHR, PRLR, OSMR, IL2RA, IL2RB, METTL8, IL2RG, IL3RA, IL6R, IL7R, IFNAR1, IFNAR2, EPOR, CSF3R, 118652869 [IL4R], 118656213 [IL4R]) + JAK1/JAK2/JAK3
  the complex of CD19 + PIK3AP1 -> PIK3CD group
  SYK -> CD19 (phosphorylation)
  JAK1/JAK2/JAK3 -> PIK3CD group
  THEM4 -| AKT3/AKT1/AKT2
  VWF group (VWF, THBS1, THBS2, THBS4, COMP, THBS3, LAMC1, LAMB1, LAMA2, LAMA1, FN1, COL1A2, COL1A1, COL2A1, COL4A2, COL4A1, COL4A6, COL4A5, COL4A4, COL4A3, COL6A6, COL6A5, COL6A3, COL6A2, COL6A1, COL9A2, COL9A1, COL9A3, LAMA3, LAMA5, LAMA4, LAMB2, LAMB3, LAMB4, LAMC2, LAMC3, CHAD, RELN, SPP1, VTN, TNN, TNR, TNC, TNXB, IBSP, 118668195 [COL6A]) -> the complex of ITGA2B group (ITGA2B, ITGA1, ITGA2, ITGA3, ITGA4, ITGA5, ITGA6, ITGAV, ITGA7, ITGA8, ITGA9, ITGA10, ITGA11) + ITGB1 group (ITGB1, ITGB3, ITGB4, ITGB5, ITGB6, ITGB7, ITGB8) + PTK2
  PTK2 -> PIK3CD group
  MAGI1/MAGI2 -> PTEN/118677363 [PTEN]
  PTEN/118677363 [PTEN] -| Phosphatidylinositol-3,4,5-trisphosphate (dephosphorylation)
  the complex of HSP90AB1 group (HSP90AB1, HSP90AA1, HSP90B1, 118658235 [HSP90A], 118666392 [HSP90A], 118654244 [HSP90A]) + CDC37 -> AKT3/AKT1/AKT2
  CRTC2 -> AKT3/AKT1/AKT2 (phosphorylation)
  PHLPP2/PHLPP1 -| AKT3/AKT1/AKT2 (dephosphorylation)
  MTCP1 group (MTCP1, 118649545 [TCL1A], 118664174 [TCL1A], 118657325 [TCL1A], 118657326 [TCL1A], 118657327 [TCL1A]) -> AKT3/AKT1/AKT2
  YWHAQ group (YWHAQ, YWHAZ, YWHAB, YWHAE, YWHAH, YWHAG) -| FOXO3; BAD
  the complex of GNB1 group (GNB1, GNB2, GNB3, GNB4, GNB5, GNG2, GNG3, GNG4, GNG5, GNG7, GNG8, GNG10, GNG14, GNG12, GNG13, GNGT2, 118666631 [GNG5], 118673940 [GNG5], 118653683 [GNG5], 118661166 [GNG5], 118663367 [GNG5], 118658043 [GNG10], 118666214 [GNG11], 118666579 [GNGT1]) + F2R group (F2R, CHRM1, CHRM2, LPAR1, LPAR2, LPAR3, LPAR4, LPAR5, LPAR6) -> PIK3CG/PIK3R5/PIK3R6
  PIK3CG/PIK3R5/PIK3R6 -> Phosphatidylinositol-3,4,5-trisphosphate

## Genes
  EGF (118672981): pro-epidermal growth factor [K04357]
  TGFA (118668883): protransforming growth factor alpha isoform X1 [K08774]
  EREG (118669844): proepiregulin [K09784]
  AREG (118669870): amphiregulin [K09782]
  FGF1 (118658742): fibroblast growth factor 1 isoform X1 [K18496]
  FGF2 (118657980): fibroblast growth factor 2 [K18497]
  FGF7 (118651638): fibroblast growth factor 7 [K04358]
  FGF6 (118649770): fibroblast growth factor 6 [K04358]
  FGF20 (118651170): fibroblast growth factor 20 [K04358]
  FGF22 (118657925): fibroblast growth factor 22 isoform X1 [K04358]
  FGF18 (118657946): fibroblast growth factor 18 isoform X1 [K04358]
  FGF17 (118658335): fibroblast growth factor 17 isoform X1 [K04358]
  FGF9 (118651945): fibroblast growth factor 9 isoform X1 [K04358]
  FGF5 (118653962): fibroblast growth factor 5 isoform X1 [K04358]
  FGF16 (118654722): fibroblast growth factor 16 [K04358]
  FGF8 (118670266): fibroblast growth factor 8 isoform X1 [K04358]
  FGF3 (118664022): fibroblast growth factor 3 [K04358]
  FGF4 (118664023): fibroblast growth factor 4 [K04358]
  FGF10 (118656661): fibroblast growth factor 10 [K04358]
  FGF19 (118664060): fibroblast growth factor 19 [K22603]
  FGF21 (118655446): fibroblast growth factor 21 [K22429]
  FGF23 (118651326): fibroblast growth factor 23 [K22428]
  NGF (118673575): beta-nerve growth factor [K02582]
  BDNF (118664943): brain-derived neurotrophic factor isoform X1 [K04355]
  NTF3 (118651861): neurotrophin-3 [K04356]
  NTF4 (118655444): neurotrophin-4 [K12457]
  118659596: insulin [K04526]
  118659608: insulin [K04526]
  118659612: insulin [K04526]
  IGF1 (118651145): insulin-like growth factor I isoform X1 [K05459]
  IGF2 (118659613): insulin-like growth factor II [K13769]
  PDGFA (118658213): platelet-derived growth factor subunit A isoform X1 [K04359]
  PDGFB (118651562): platelet-derived growth factor subunit B isoform X1 [K17386]
  PDGFC (118658606): platelet-derived growth factor C [K05450]
  PDGFD (118664382): platelet-derived growth factor D isoform X1 [K05450]
  CSF1 (118672850): macrophage colony-stimulating factor 1 isoform X1 [K05453]
  KITLG (118650035): kit ligand isoform X1 [K05461]
  FLT3LG (118655367): fms-related tyrosine kinase 3 ligand isoform X1 [K05454]
  VEGFA (118660010): vascular endothelial growth factor A [K05448]
  VEGFB (118665372): vascular endothelial growth factor B isoform X1 [K16858]
  PGF (118658139): placenta growth factor isoform X1 [K16859]
  VEGFC (118651245): vascular endothelial growth factor C [K05449]
  VEGFD (118654158): vascular endothelial growth factor D isoform X1 [K05449]
  HGF (118666274): hepatocyte growth factor isoform X1 [K05460]
  ANGPT1 (118670723): angiopoietin-1 isoform X1 [K05465]
  ANGPT2 (118653233): angiopoietin-2 isoform X1 [K05466]
  ANGPT4 (118657532): angiopoietin-4 [K05467]
  EFNA2 (118657994): ephrin-A2 isoform X1 [K05462]
  EFNA4 (118672982): ephrin-A4 isoform X1 [K05462]
  EFNA3 (118673021): ephrin-A3 isoform X1 [K05462]
  EFNA1 (118673025): ephrin-A1 isoform X1 [K05462]
  EFNA5 (118656123): ephrin-A5 isoform X1 [K05462]
  GDNF (118657018): glial cell line-derived neurotrophic factor [K05452]
  NRTN (118658792): neurturin isoform X1 [K25414]
  ARTN (118677547): artemin [K25415]
  PSPN (118658174): persephin [K25416]
  EGFR (118665909): epidermal growth factor receptor isoform X1 [K04361; EC 2.7.10.1]
  ERBB2 (118671218): receptor tyrosine-protein kinase erbB-2 isoform X1 [K05083; EC 2.7.10.1]
  ERBB3 (118650120): receptor tyrosine-protein kinase erbB-3 isoform X1 [K05084; EC 2.7.10.1]
  ERBB4 (118661478): receptor tyrosine-protein kinase erbB-4 [K05085; EC 2.7.10.1]
  FGFR1 (118649562): fibroblast growth factor receptor 1 isoform X1 [K04362; EC 2.7.10.1]
  FGFR2 (118655613): fibroblast growth factor receptor 2 isoform X1 [K05093; EC 2.7.10.1]
  FGFR3 (118665364): fibroblast growth factor receptor 3 isoform X1 [K05094; EC 2.7.10.1]
  FGFR4 (118659099): fibroblast growth factor receptor 4 isoform X1 [K05095; EC 2.7.10.1]
  NGFR (118672350): tumor necrosis factor receptor superfamily member 16 [K02583]
  NTRK1 (118673526): high affinity nerve growth factor receptor isoform X1 [K03176; EC 2.7.10.1]
  NTRK2 (118667416): BDNF/NT-3 growth factors receptor isoform X1 [K04360; EC 2.7.10.1]
  INSR (118659286): insulin receptor isoform X1 [K04527; EC 2.7.10.1]
  IGF1R (118679204): insulin-like growth factor 1 receptor isoform X1 [K05087; EC 2.7.10.1]
  PDGFRA (118668634): platelet-derived growth factor receptor alpha isoform X1 [K04363; EC 2.7.10.1]
  PDGFRB (118658697): platelet-derived growth factor receptor beta isoform X1 [K05089; EC 2.7.10.1]
  CSF1R (118657649): macrophage colony-stimulating factor 1 receptor isoform X1 [K05090; EC 2.7.10.1]
  KIT (118668862): mast/stem cell growth factor receptor Kit isoform X1 [K05091; EC 2.7.10.1]
  FLT3 (118651974): receptor-type tyrosine-protein kinase FLT3 [K05092; EC 2.7.10.1]
  FLT1 (118650828): vascular endothelial growth factor receptor 1 isoform X1 [K05096; EC 2.7.10.1]
  118654202: vascular endothelial growth factor receptor kdr-like [K05096; EC 2.7.10.1]
  FLT4 (118658880): vascular endothelial growth factor receptor 3 isoform X1 [K05097; EC 2.7.10.1]
  KDR (118668891): vascular endothelial growth factor receptor 2 isoform X1 [K05098; EC 2.7.10.1]
  MET (118666481): hepatocyte growth factor receptor isoform X1 [K05099; EC 2.7.10.1]
  TEK (118667603): angiopoietin-1 receptor isoform X1 [K05121; EC 2.7.10.1]
  EPHA2 (118675056): ephrin type-A receptor 2 isoform X1 [K05103; EC 2.7.10.1]
  RET (118670212): proto-oncogene tyrosine-protein kinase receptor Ret isoform X1 [K05126; EC 2.7.10.1]
  GRB2 (118671153): growth factor receptor-bound protein 2 isoform X1 [K04364]
  SOS1 (118669078): son of sevenless homolog 1 isoform X1 [K03099]
  SOS2 (118654741): son of sevenless homolog 2 isoform X1 [K03099]
  HRAS (118648965): GTPase HRas isoform X1 [K02833]
  KRAS (118649554): GTPase KRas isoform X1 [K07827]
  NRAS (118672986): GTPase NRas [K07828]
  RAF1 (118668076): RAF proto-oncogene serine/threonine-protein kinase isoform X1 [K04366; EC 2.7.11.1]
  MAP2K1 (118654213): dual specificity mitogen-activated protein kinase kinase 1 isoform X1 [K04368; EC 2.7.12.2]
  MAP2K2 (118657986): dual specificity mitogen-activated protein kinase kinase 2 isoform X1 [K04369; EC 2.7.12.2]
  MAPK1 (118678650): mitogen-activated protein kinase 1 isoform X1 [K04371; EC 2.7.11.24]
  MAPK3 (118656605): mitogen-activated protein kinase 3 [K04371; EC 2.7.11.24]
  IRS1 (118661524): insulin receptor substrate 1 [K16172]
  TLR2 (118658736): toll-like receptor 2 [K10159]
  TLR4 (118667106): toll-like receptor 4 [K10160]
  RAC1 (118657696): ras-related C3 botulinum toxin substrate 1 isoform X1 [K04392]
  SYK (118652511): tyrosine-protein kinase SYK [K05855; EC 2.7.10.2]
  CD19 (118652937): B-lymphocyte antigen CD19 isoform X1 [K06465]
  PIK3AP1 (118669913): phosphoinositide 3-kinase adapter protein 1 isoform X1 [K12230]
  118671432: somatotropin-like [K05438]
  PRL (118675065): prolactin [K05439]
  OSM (118678304): oncostatin-M isoform X1 [K05418]
  IL2 (118658725): interleukin-2 [K05429]
  IL6 (118666134): interleukin-6 [K05405]
  IL4 (118657905): interleukin-4 [K05430]
  IL7 (118671020): interleukin-7 isoform X1 [K05431]
  118667586: interferon omega-1-like [K05414]
  IFNB1 (118666805): interferon beta [K05415]
  EPO (118657054): erythropoietin [K05437]
  CSF3 (118672467): granulocyte colony-stimulating factor isoform X1 [K05423]
  GHR (118656324): growth hormone receptor isoform X1 [K05080]
  PRLR (118656206): prolactin receptor isoform X1 [K05081]
  OSMR (118655723): oncostatin-M-specific receptor subunit beta isoform X1 [K05057]
  IL2RA (118672311): interleukin-2 receptor subunit alpha [K05068]
  IL2RB (118651872): interleukin-2 receptor subunit beta isoform X1 [K05069]
  METTL8 (118661694): mRNA N(3)-methylcytidine methyltransferase METTL8 isoform X1 [K05070]
  IL2RG (118654549): cytokine receptor common subunit gamma isoform X1 [K05070]
  IL3RA (118657316): interleukin-3 receptor subunit alpha isoform X1 [K04737]
  IL6R (118672712): interleukin-6 receptor subunit alpha isoform X1 [K05055]
  118652869: interleukin-4 receptor subunit alpha-like isoform X1 [K05071]
  118656213: interleukin-4 receptor subunit alpha-like isoform X1 [K05071]
  IL7R (118656297): interleukin-7 receptor subunit alpha isoform X1 [K05072]
  IFNAR1 (118676057): interferon alpha/beta receptor 1 isoform X1 [K05130]
  IFNAR2 (118676213): interferon alpha/beta receptor 2 isoform X1 [K05131]
  EPOR (118659055): erythropoietin receptor isoform X1 [K05079]
  CSF3R (118676572): granulocyte colony-stimulating factor receptor isoform X1 [K05061]
  JAK1 (118675339): tyrosine-protein kinase JAK1 isoform X1 [K11217; EC 2.7.10.2]
  JAK2 (118667512): tyrosine-protein kinase JAK2 isoform X1 [K04447; EC 2.7.10.2]
  JAK3 (118658721): tyrosine-protein kinase JAK3 isoform X1 [K11218; EC 2.7.10.2]
  COL1A2 (118666213): collagen alpha-2(I) chain [K06236]
  COL1A1 (118671908): collagen alpha-1(I) chain [K06236]
  COL2A1 (118651665): collagen alpha-1(II) chain [K19719]
  COL4A2 (118651398): collagen alpha-2(IV) chain [K06237]
  COL4A1 (118651399): collagen alpha-1(IV) chain [K06237]
  COL4A6 (118654149): collagen alpha-6(IV) chain isoform X1 [K06237]
  COL4A5 (118654373): collagen alpha-5(IV) chain isoform X1 [K06237]
  COL4A4 (118661805): collagen alpha-4(IV) chain isoform X1 [K06237]
  COL4A3 (118661915): collagen alpha-3(IV) chain [K06237]
  COL6A6 (118668193): collagen alpha-6(VI) chain [K06238]
  COL6A5 (118668194): collagen alpha-5(VI) chain isoform X1 [K06238]
  118668195: collagen alpha-4(VI) chain-like [K06238]
  COL6A3 (118661519): collagen alpha-3(VI) chain isoform X1 [K06238]
  COL6A2 (118676403): collagen alpha-2(VI) chain isoform X1 [K06238]
  COL6A1 (118676671): collagen alpha-1(VI) chain [K06238]
  COL9A2 (118677314): collagen alpha-2(IX) chain [K08131]
  COL9A1 (118660173): collagen alpha-1(IX) chain [K08131]
  COL9A3 (118663693): collagen alpha-3(IX) chain [K08131]
  LAMA2 (118659861): laminin subunit alpha-2 isoform X1 [K05637]
  LAMA1 (118663257): laminin subunit alpha-1 [K05637]
  LAMA3 (118662808): laminin subunit alpha-3 isoform X1 [K06240]
  LAMA5 (118663687): laminin subunit alpha-5 [K06240]
  LAMA4 (118660060): laminin subunit alpha-4 isoform X1 [K06241]
  LAMB1 (118665985): laminin subunit beta-1 isoform X1 [K05636]
  LAMB2 (118668489): laminin subunit beta-2 isoform X1 [K06243]
  LAMB3 (118672717): laminin subunit beta-3 isoform X1 [K06244]
  LAMB4 (118665984): laminin subunit beta-4 isoform X1 [K06245]
  LAMC1 (118672671): laminin subunit gamma-1 [K05635]
  LAMC2 (118672978): laminin subunit gamma-2 isoform X1 [K06246]
  LAMC3 (118666951): laminin subunit gamma-3 [K06247]
  CHAD (118672321): chondroadherin [K06248]
  RELN (118666027): reelin isoform X1 [K06249; EC 3.4.21.-]
  THBS1 (118649603): thrombospondin-1 [K16857]
  THBS2 (118660255): thrombospondin-2 [K04659]
  THBS4 (118656424): thrombospondin-4 [K04659]
  COMP (118657572): cartilage oligomeric matrix protein [K04659]
  THBS3 (118672802): thrombospondin-3 [K04659]
  FN1 (118661269): fibronectin isoform X1 [K05717]
  SPP1 (118671281): osteopontin [K06250]
  VTN (118672342): vitronectin [K06251]
  TNN (118673566): tenascin-N [K06252]
  TNR (118673756): tenascin-R isoform X1 [K06252]
  TNC (118667101): tenascin isoform X1 [K06252]
  TNXB (118679562): tenascin-X [K06252]
  VWF (118650211): von Willebrand factor [K03900]
  IBSP (118654608): bone sialoprotein 2 [K06253]
  ITGA1 (118655725): integrin alpha-1 isoform X1 [K06480]
  ITGA2 (118655743): integrin alpha-2 isoform X1 [K06481]
  ITGA2B (118671403): integrin alpha-IIb isoform X1 [K06476]
  ITGA3 (118671288): integrin alpha-3 [K06482]
  ITGA4 (118661108): integrin alpha-4 isoform X1 [K06483]
  ITGA5 (118650963): integrin alpha-5 isoform X1 [K06484]
  ITGA6 (118661789): integrin alpha-6 isoform X1 [K06485]
  ITGA7 (118650215): integrin alpha-7 isoform X1 [K06583]
  ITGA8 (118677239): integrin alpha-8 [K06584]
  ITGA9 (118668336): integrin alpha-9 [K06585]
  ITGA10 (118672990): integrin alpha-10 isoform X1 [K06586]
  ITGA11 (118654530): integrin alpha-11 [K06587]
  ITGAV (118661050): integrin alpha-V isoform X1 [K06487]
  ITGB1 (118676628): integrin beta-1 isoform X1 [K05719]
  ITGB3 (118671715): integrin beta-3 isoform X1 [K06493]
  ITGB4 (118671145): integrin beta-4 isoform X1 [K06525]
  ITGB5 (118675382): integrin beta-5 [K06588]
  ITGB6 (118661965): integrin beta-6 isoform X1 [K06589]
  ITGB7 (118650229): integrin beta-7 isoform X1 [K06590]
  ITGB8 (118666144): integrin beta-8 isoform X1 [K06591]
  PTK2 (118670566): focal adhesion kinase 1 isoform X1 [K05725; EC 2.7.10.2]
  PIK3CD (118677590): phosphatidylinositol 4,5-bisphosphate 3-kinase catalytic subunit delta isoform isoform X1 [K00922; EC 2.7.1.153]
  PIK3CB (118668125): phosphatidylinositol 4,5-bisphosphate 3-kinase catalytic subunit beta isoform isoform X1 [K00922; EC 2.7.1.153]
  PIK3CA (118675045): phosphatidylinositol 4,5-bisphosphate 3-kinase catalytic subunit alpha isoform isoform X1 [K00922; EC 2.7.1.153]
  118675217: phosphatidylinositol 3-kinase regulatory subunit gamma isoform X1 [K02649]
  PIK3R1 (118656203): phosphatidylinositol 3-kinase regulatory subunit alpha isoform X1 [K02649]
  PIK3R2 (118657573): phosphatidylinositol 3-kinase regulatory subunit beta isoform X1 [K02649]
  F2R (118656246): proteinase-activated receptor 1 isoform X1 [K03914]
  CHRM1 (118649078): muscarinic acetylcholine receptor M1 [K04129]
  CHRM2 (118666361): muscarinic acetylcholine receptor M2 isoform X1 [K04130]
  LPAR1 (118667192): lysophosphatidic acid receptor 1 isoform X1 [K04289]
  LPAR2 (118657971): lysophosphatidic acid receptor 2 isoform X1 [K04291]
  LPAR3 (118676951): lysophosphatidic acid receptor 3 [K04294]
  LPAR4 (118654701): lysophosphatidic acid receptor 4 [K04275]
  LPAR5 (118651359): lysophosphatidic acid receptor 5 [K08390]
  LPAR6 (118651070): lysophosphatidic acid receptor 6 [K04273]
  GNB1 (118655599): guanine nucleotide-binding protein G(I)/G(S)/G(T) subunit beta-1 [K04536]
  GNB2 (118655733): guanine nucleotide-binding protein G(I)/G(S)/G(T) subunit beta-2 [K04537]
  GNB3 (118649724): guanine nucleotide-binding protein G(I)/G(S)/G(T) subunit beta-3 [K07825]
  GNB4 (118676150): guanine nucleotide-binding protein subunit beta-4 isoform X1 [K04538]
  GNB5 (118651993): guanine nucleotide-binding protein subunit beta-5 [K04539]
  GNG2 (118655246): guanine nucleotide-binding protein G(I)/G(S)/G(O) subunit gamma-2 isoform X1 [K07826]
  GNG3 (118648957): guanine nucleotide-binding protein G(I)/G(S)/G(O) subunit gamma-3 [K04540]
  GNG4 (118678724): guanine nucleotide-binding protein G(I)/G(S)/G(O) subunit gamma-4 [K04541]
  118666631: guanine nucleotide-binding protein G(I)/G(S)/G(O) subunit gamma-5-like [K04542]
  118673940: guanine nucleotide-binding protein G(I)/G(S)/G(O) subunit gamma-5-like [K04542]
  118653683: guanine nucleotide-binding protein G(I)/G(S)/G(O) subunit gamma-5-like [K04542]
  118661166: guanine nucleotide-binding protein G(I)/G(S)/G(O) subunit gamma-5-like [K04542]
  118663367: LOW QUALITY PROTEIN: guanine nucleotide-binding protein G(I)/G(S)/G(O) subunit gamma-5-like [K04542]
  GNG5 (118675273): guanine nucleotide-binding protein G(I)/G(S)/G(O) subunit gamma-5 [K04542]
  GNG7 (118658681): guanine nucleotide-binding protein G(I)/G(S)/G(O) subunit gamma-7 [K04543]
  GNG8 (118652811): guanine nucleotide-binding protein G(I)/G(S)/G(O) subunit gamma-8 [K04544]
  118658043: guanine nucleotide-binding protein G(I)/G(S)/G(O) subunit gamma-10-like [K04545]
  GNG10 (118667187): guanine nucleotide-binding protein G(I)/G(S)/G(O) subunit gamma-10 [K04545]
  118666214: guanine nucleotide-binding protein G(I)/G(S)/G(O) subunit gamma-11 [K04546]
  GNG14 (118652667): putative guanine nucleotide-binding protein G(I)/G(S)/G(O) subunit gamma-14 isoform X1 [K04347]
  GNG12 (118677067): guanine nucleotide-binding protein G(I)/G(S)/G(O) subunit gamma-12 [K04347]
  GNG13 (118652936): guanine nucleotide-binding protein G(I)/G(S)/G(O) subunit gamma-13 [K04547]
  118666579: guanine nucleotide-binding protein G(T) subunit gamma-T1-like [K04548]
  GNGT2 (118672316): guanine nucleotide-binding protein G(I)/G(S)/G(O) subunit gamma-T2 [K04549]
  PIK3CG (118666001): phosphatidylinositol 4,5-bisphosphate 3-kinase catalytic subunit gamma isoform isoform X1 [K21289; EC 2.7.1.153]
  PIK3R5 (118672132): phosphoinositide 3-kinase regulatory subunit 5 isoform X1 [K21290]
  PIK3R6 (118672231): phosphoinositide 3-kinase regulatory subunit 6 [K21290]
  PDPK1 (118656443): 3-phosphoinositide-dependent protein kinase 1 isoform X1 [K06276; EC 2.7.11.1]
  STK11 (118659345): serine/threonine-protein kinase STK11 isoform X1 [K07298; EC 2.7.11.1]
  PRKAA1 (118656158): 5'-AMP-activated protein kinase catalytic subunit alpha-1 isoform X1 [K07198; EC 2.7.11.31]
  PRKAA2 (118677140): 5'-AMP-activated protein kinase catalytic subunit alpha-2 isoform X1 [K07198; EC 2.7.11.31]
  DDIT4 (118670126): DNA damage-inducible transcript 4 protein [K08270]
  TSC1 (118666926): hamartin isoform X1 [K07206]
  TSC2 (118656215): tuberin isoform X1 [K07207]
  118651521: Ras homolog enriched in brain [K07208]
  RHEB (118679434): GTP-binding protein Rheb isoform X1 [K07208]
  MLST8 (118656155): target of rapamycin complex subunit LST8 isoform X1 [K08266]
  MTOR (118675322): serine/threonine-protein kinase mTOR isoform X1 [K07203; EC 2.7.11.1]
  RPTOR (118671632): regulatory-associated protein of mTOR isoform X1 [K07204]
  EIF4EBP1 (118651220): eukaryotic translation initiation factor 4E-binding protein 1 [K07205]
  EIF4E2 (118661256): eukaryotic translation initiation factor 4E type 2 isoform X1 [K03259]
  EIF4E (118671661): eukaryotic translation initiation factor 4E [K03259]
  EIF4E1B (118657632): eukaryotic translation initiation factor 4E type 1B [K03259]
  118649569: LOW QUALITY PROTEIN: ribosomal protein S6 kinase beta-2-like [K04688; EC 2.7.11.1]
  118649570: ribosomal protein S6 kinase beta-2-like [K04688; EC 2.7.11.1]
  RPS6KB1 (118671643): ribosomal protein S6 kinase beta-1 isoform X1 [K04688; EC 2.7.11.1]
  RPS6KB2 (118665219): ribosomal protein S6 kinase beta-2 [K04688; EC 2.7.11.1]
  EIF4B (118649810): eukaryotic translation initiation factor 4B isoform X1 [K03258]
  118678902: small subunit ribosomal protein S6e [K02991]
  RPS6 (118667577): 40S ribosomal protein S6 [K02991]
  118675992: small subunit ribosomal protein S6e [K02991]
  118676503: small subunit ribosomal protein S6e [K02991]
  PRKCA (118671569): protein kinase C alpha type isoform X1 [K02677; EC 2.7.11.13]
  PKN1 (118652689): serine/threonine-protein kinase N1 isoform X1 [K06071; EC 2.7.11.13]
  PKN2 (118675447): serine/threonine-protein kinase N2 isoform X1 [K23691; EC 2.7.11.13]
  PKN3 (118666994): serine/threonine-protein kinase N3 isoform X1 [K23692; EC 2.7.11.13]
  SGK1 (118660084): serine/threonine-protein kinase Sgk1 isoform X1 [K13302; EC 2.7.11.1]
  SGK2 (118663083): serine/threonine-protein kinase Sgk2 isoform X1 [K13303; EC 2.7.11.1]
  118670911: serine/threonine-protein kinase Sgk3 isoform X1 [K13304; EC 2.7.11.1]
  AKT3 (118678909): RAC-gamma serine/threonine-protein kinase isoform X1 [K04456; EC 2.7.11.1]
  AKT1 (118655031): RAC-alpha serine/threonine-protein kinase isoform X1 [K04456; EC 2.7.11.1]
  AKT2 (118674834): RAC-beta serine/threonine-protein kinase [K04456; EC 2.7.11.1]
  MAGI1 (118667913): membrane-associated guanylate kinase, WW and PDZ domain-containing protein 1 isoform X1 [K05631]
  MAGI2 (118666049): membrane-associated guanylate kinase, WW and PDZ domain-containing protein 2 [K05629]
  118677363: LOW QUALITY PROTEIN: phosphatidylinositol 3,4,5-trisphosphate 3-phosphatase and dual-specificity protein phosphatase PTEN-like [K01110; EC 3.1.3.16, 3.1.3.48, 3.1.3.67]
  PTEN (118670001): phosphatidylinositol 3,4,5-trisphosphate 3-phosphatase and dual-specificity protein phosphatase PTEN isoform X1 [K01110; EC 3.1.3.16, 3.1.3.48, 3.1.3.67]
  THEM4 (118673388): LOW QUALITY PROTEIN: acyl-coenzyme A thioesterase THEM4 [K16339; EC 3.1.2.2]
  PPP2CB (118650809): serine/threonine-protein phosphatase 2A catalytic subunit beta isoform isoform X1 [K04382; EC 3.1.3.16]
  PPP2CA (118658020): serine/threonine-protein phosphatase 2A catalytic subunit alpha isoform [K04382; EC 3.1.3.16]
  PPP2R1A (118649206): serine/threonine-protein phosphatase 2A 65 kDa regulatory subunit A alpha isoform [K03456]
  PPP2R1B (118664327): serine/threonine-protein phosphatase 2A 65 kDa regulatory subunit A beta isoform isoform X1 [K03456]
  PPP2R2B (118658359): serine/threonine-protein phosphatase 2A 55 kDa regulatory subunit B beta isoform isoform X1 [K04354]
  PPP2R2C (118666309): protein phosphatase 2, regulatory subunit B, gamma isoform X1 [K04354]
  PPP2R2A (118659262): serine/threonine-protein phosphatase 2A 55 kDa regulatory subunit B alpha isoform isoform X1 [K04354]
  PPP2R2D (118669650): serine/threonine-protein phosphatase 2A 55 kDa regulatory subunit B delta isoform isoform X1 [K04354]
  PPP2R3C (118677985): serine/threonine-protein phosphatase 2A regulatory subunit B'' subunit gamma isoform X1 [K11583]
  PPP2R3A (118668147): serine/threonine-protein phosphatase 2A regulatory subunit B'' subunit alpha isoform X1 [K11583]
  PPP2R3B (118657301): serine/threonine-protein phosphatase 2A regulatory subunit B'' subunit beta isoform X1 [K11583]
  PPP2R5A (118672968): serine/threonine-protein phosphatase 2A 56 kDa regulatory subunit alpha isoform isoform X1 [K11584]
  PPP2R5D (118659834): serine/threonine-protein phosphatase 2A 56 kDa regulatory subunit delta isoform isoform X1 [K11584]
  PPP2R5C (118659943): serine/threonine-protein phosphatase 2A 56 kDa regulatory subunit gamma isoform isoform X1 [K11584]
  PPP2R5E (118656278): serine/threonine-protein phosphatase 2A 56 kDa regulatory subunit epsilon isoform isoform X1 [K11584]
  PPP2R5B (118665341): serine/threonine-protein phosphatase 2A 56 kDa regulatory subunit beta isoform isoform X1 [K11584]
  118658235: heat shock protein HSP 90-beta [K04079]
  118666392: heat shock protein HSP 90-alpha-like [K04079]
  HSP90AB1 (118659878): heat shock protein HSP 90-beta [K04079]
  HSP90AA1 (118659932): heat shock protein HSP 90-alpha [K04079]
  118654244: LOW QUALITY PROTEIN: heat shock protein HSP 90-beta-like [K04079]
  HSP90B1 (118650291): endoplasmin isoform X1 [K09487]
  CDC37 (118658796): hsp90 co-chaperone Cdc37 [K09554]
  CRTC2 (118672873): CREB-regulated transcription coactivator 2 isoform X1 [K16333]
  PHLPP2 (118674241): PH domain leucine-rich repeat-containing protein phosphatase 2 isoform X1 [K16340; EC 3.1.3.16]
  PHLPP1 (118663126): PH domain leucine-rich repeat-containing protein phosphatase 1 isoform X1 [K16340; EC 3.1.3.16]
  118649545: T-cell leukemia/lymphoma protein 1A-like [K10167]
  118664174: T-cell leukemia/lymphoma protein 1A-like [K10167]
  118657325: T-cell leukemia/lymphoma protein 1A-like [K10167]
  118657326: T-cell leukemia/lymphoma protein 1A-like [K10167]
  118657327: T-cell leukemia/lymphoma protein 1A-like [K10167]
  MTCP1 (118653952): protein p13 MTCP-1 [K16837]
  NOS3 (118679429): nitric oxide synthase, endothelial [K13242; EC 1.14.13.39]
  BRCA1 (118671456): breast cancer type 1 susceptibility protein isoform X1 [K10605; EC 2.3.2.27]
  GSK3B (118675932): glycogen synthase kinase-3 beta isoform X1 [K03083; EC 2.7.11.26]
  GYS2 (118651519): glycogen [starch] synthase, liver isoform X1 [K00693; EC 2.4.1.11]
  GYS1 (118655404): glycogen [starch] synthase, muscle [K00693; EC 2.4.1.11]
  PCK2 (118678882): phosphoenolpyruvate carboxykinase [GTP], mitochondrial [K01596; EC 4.1.1.32]
  PCK1 (118663538): phosphoenolpyruvate carboxykinase, cytosolic [GTP] [K01596; EC 4.1.1.32]
  G6PC2 (118662103): glucose-6-phosphatase 2 isoform X1 [K01084; EC 3.1.3.9]
  G6PC3 (118671425): glucose-6-phosphatase 3 isoform X1 [K01084; EC 3.1.3.9]
  G6PC1 (118671469): glucose-6-phosphatase isoform X1 [K01084; EC 3.1.3.9]
  MYC (118670599): myc proto-oncogene protein [K04377]
  CCND1 (118665181): G1/S-specific cyclin-D1 isoform X1 [K04503]
  CDKN1A (118659964): cyclin-dependent kinase inhibitor 1 [K06625]
  CDKN1B (118650327): cyclin-dependent kinase inhibitor 1B [K06624]
  CDK2 (118651193): cyclin-dependent kinase 2 isoform X1 [K02206; EC 2.7.11.22]
  CDK4 (118651037): cyclin-dependent kinase 4 [K02089; EC 2.7.11.22]
  CDK6 (118666224): cyclin-dependent kinase 6 [K02091; EC 2.7.11.22]
  CCND2 (118650032): G1/S-specific cyclin-D2 [K10151]
  CCND3 (118660354): G1/S-specific cyclin-D3 isoform X1 [K10152]
  CCNE1 (118653038): G1/S-specific cyclin-E1 [K06626]
  CCNE2 (118670629): G1/S-specific cyclin-E2 isoform X1 [K06626]
  FOXO3 (118659794): forkhead box protein O3 [K09408]
  RBL2 (118674330): retinoblastoma-like protein 2 isoform X1 [K16332]
  FASLG (118673639): tumor necrosis factor ligand superfamily member 6 [K04389]
  BCL2L11 (118655230): bcl-2-like protein 11 isoform X1 [K16341]
  YWHAQ (118669295): 14-3-3 protein theta [K16197]
  YWHAZ (118670689): 14-3-3 protein zeta/delta [K16197]
  YWHAB (118663627): 14-3-3 protein beta/alpha isoform X1 [K16197]
  YWHAE (118671895): 14-3-3 protein epsilon isoform X1 [K06630]
  YWHAH (118678231): 14-3-3 protein eta [K16198]
  YWHAG (118655882): 14-3-3 protein gamma [K16198]
  BAD (118665363): bcl2-associated agonist of cell death [K02158]
  BCL2L1 (118663066): bcl-2-like protein 1 isoform X1 [K04570]
  BCL2 (118663765): apoptosis regulator Bcl-2 isoform X1 [K02161]
  CASP9 (118677148): caspase-9 isoform X1 [K04399; EC 3.4.22.62]
  CREB1 (118661646): cyclic AMP-responsive element-binding protein 1 isoform X1 [K05870]
  ATF2 (118661230): cyclic AMP-dependent transcription factor ATF-2 isoform X1 [K04450]
  ATF4 (118649462): cyclic AMP-dependent transcription factor ATF-4 [K04374]
  118666845: cyclic AMP-dependent transcription factor ATF-4-like [K04374]
  CREB3L4 (118673054): cyclic AMP-responsive element-binding protein 3-like protein 4 [K09048]
  CREB3L2 (118666355): cyclic AMP-responsive element-binding protein 3-like protein 2 [K09048]
  CREB3L3 (118658839): cyclic AMP-responsive element-binding protein 3-like protein 3 isoform X1 [K09048]
  CREB3 (118667339): cyclic AMP-responsive element-binding protein 3 isoform X1 [K09048]
  CREB3L1 (118665089): cyclic AMP-responsive element-binding protein 3-like protein 1 [K09048]
  CREB5 (118666077): cyclic AMP-responsive element-binding protein 5 isoform X1 [K09047]
  ATF6B (118679616): cyclic AMP-dependent transcription factor ATF-6 beta [K09049]
  MCL1 (118673323): induced myeloid leukemia cell differentiation protein Mcl-1 [K02539]
  RXRA (118666894): retinoic acid receptor RXR-alpha [K08524]
  NR4A1 (118650824): nuclear receptor subfamily 4 group A member 1 [K04465]
  IKBKG (118653690): NF-kappa-B essential modulator isoform X1 [K07210]
  CHUK (118669852): inhibitor of nuclear factor kappa-B kinase subunit alpha isoform X1 [K04467; EC 2.7.11.10]
  IKBKB (118650776): inhibitor of nuclear factor kappa-B kinase subunit beta isoform X1 [K07209; EC 2.7.11.10]
  RELA (118665292): transcription factor p65 [K04735]
  NFKB1 (118671867): nuclear factor NF-kappa-B p105 subunit isoform X1 [K02580]
  MYB (118660262): transcriptional activator Myb isoform X1 [K09420]
  MDM2 (118650326): E3 ubiquitin-protein ligase Mdm2 isoform X1 [K06643; EC 2.3.2.27]
  TP53 (118672084): cellular tumor antigen p53 isoform X1 [K04451]

## Compounds on the reference map, across all species
AMP; Nitric oxide; 1-Phosphatidyl-D-myo-inositol 4,5-bisphosphate; Phosphatidylinositol-3,4,5-trisphosphate

The pathway described above: PI3K-Akt signaling pathway - Myotis myotis (greater mouse-eared bat)
KEGG pathway mmyo04151
Class: Environmental Information Processing > Signal transduction

The phosphatidylinositol 3' -kinase(PI3K)-Akt signaling pathway is activated by many types of cellular stimuli or toxic insults and regulates fundamental cellular functions such as transcription, translation, proliferation, growth, and survival. The binding of growth factors to their receptor tyrosine kinase (RTK) or G protein-coupled receptors (GPCR) stimulates class Ia and Ib PI3K isoforms, respectively. PI3K catalyzes the production of phosphatidylinositol-3,4,5-triphosphate (PIP3) at the cell membrane. PIP3 in turn serves as a second messenger that helps to activate Akt. Once active, Akt can control key cellular processes by phosphorylating substrates involved in apoptosis, protein synthesis, metabolism, and cell cycle.

## Related pathways
  Glycolysis / Gluconeogenesis; MAPK signaling pathway; ErbB signaling pathway; Chemokine signaling pathway; NF-kappa B signaling pathway; FoxO signaling pathway; Cell cycle; p53 signaling pathway; mTOR signaling pathway; Apoptosis; VEGF signaling pathway; Focal adhesion; Toll-like receptor signaling pathway; JAK-STAT signaling pathway; B cell receptor signaling pathway; Insulin signaling pathway
